Biotin biosynthesis in Allostreptomyces psammosilenae

Class: Cofactor biosynthesis. Proteins placed by automatic annotation (unreviewed entries).

Sub-pathway: 7,8-diaminononanoate from 8-amino-7-oxononanoate (SAM route)
Step 1 of 1: adenosylmethionine--8-amino-7-oxononanoate transaminase (EC 2.6.1.62). Genes: bioA (FHU37_003671, A0A853A865)
  (8S)-8-amino-7-oxononanoate + S-adenosyl-L-methionine = S-adenosyl-4-methylsulfanyl-2-oxobutanoate + (7R,8S)-7,8-diammoniononanoate [RHEA:16861]

Sub-pathway: biotin from 7,8-diaminononanoate
Step 1 of 2: dethiobiotin synthase (EC 6.3.3.3). Genes: bioD (FHU37_003672, A0A852ZWZ8)
  (7R,8S)-7,8-diammoniononanoate + CO2 + ATP = (4R,5S)-dethiobiotin + ADP + phosphate + 3 H(+) [RHEA:15805]
Step 2 of 2: biotin synthase (EC 2.8.1.6). Genes: bioB (FHU37_005164, A0A853A159)
  (4R,5S)-dethiobiotin + (sulfur carrier)-SH + 2 reduced [2Fe-2S]-[ferredoxin] + 2 S-adenosyl-L-methionine = (sulfur carrier)-H + biotin + 2 5'-deoxyadenosine + 2 L-methionine + 2 oxidized [2Fe-2S]-[ferredoxin] [RHEA:22060]
